Peptidoglycan biosynthesis in Novosphingobium taihuense

Class: Cell wall biogenesis. Proteins placed by automatic annotation (unreviewed entries).

Member: D-alanine--D-alanine ligase (EC 6.3.2.4). Genes: ddl (GGR37_003536, A0A7W7AE54)
  2 D-alanine + ATP = D-alanyl-D-alanine + ADP + phosphate + H(+) [RHEA:11224]
Member: UDP-N-acetylmuramate dehydrogenase (EC 1.3.1.98). Genes: murB (GGR37_003537, A0A7W7AE00)
  UDP-N-acetyl-alpha-D-muramate + NADP(+) = UDP-N-acetyl-3-O-(1-carboxyvinyl)-alpha-D-glucosamine + NADPH + H(+) [RHEA:12248]
Member: glutamate racemase (EC 5.1.1.3). Genes: murI (GGR37_001959, A0A7W7EU41)
  L-glutamate = D-glutamate [RHEA:12813]
Member: UDP-N-acetylmuramoyl-L-alanine--D-glutamate ligase (EC 6.3.2.9). Genes: murD (GGR37_003541, A0A7W7AE87)
  UDP-N-acetyl-alpha-D-muramoyl-L-alanine + D-glutamate + ATP = UDP-N-acetyl-alpha-D-muramoyl-L-alanyl-D-glutamate + ADP + phosphate + H(+) [RHEA:16429]
Member: UDP-N-acetylglucosamine 1-carboxyvinyltransferase (EC 2.5.1.7). Genes: murA (GGR37_004155, A0A7W7AFE4)
  phosphoenolpyruvate + UDP-N-acetyl-alpha-D-glucosamine = UDP-N-acetyl-3-O-(1-carboxyvinyl)-alpha-D-glucosamine + phosphate [RHEA:18681]
Member: UDP-N-acetylmuramate--L-alanine ligase (EC 6.3.2.8). Genes: murC (GGR37_003538, A0A7W7ADZ1)
  UDP-N-acetyl-alpha-D-muramate + L-alanine + ATP = UDP-N-acetyl-alpha-D-muramoyl-L-alanine + ADP + phosphate + H(+) [RHEA:23372]
Member: peptidoglycan glycosyltransferase (EC 2.4.99.28). Genes: GGR37_000807 (A0A7W7A950), GGR37_002741 (A0A7W7ACE2), mrdB (GGR37_003788, A0A7W7AGC6), mtgA (GGR37_000145, A0A7W7ESF1)
  [GlcNAc-(1->4)-Mur2Ac(oyl-L-Ala-gamma-D-Glu-L-Lys-D-Ala-D-Ala)](n)-di-trans,octa-cis-undecaprenyl diphosphate + beta-D-GlcNAc-(1->4)-Mur2Ac(oyl-L-Ala-gamma-D-Glu-L-Lys-D-Ala-D-Ala)-di-trans,octa-cis-undecaprenyl diphosphate = [GlcNAc-(1->4)-Mur2Ac(oyl-L-Ala-gamma-D-Glu-L-Lys-D-Ala-D-Ala)](n+1)-di-trans,octa-cis-undecaprenyl diphosphate + di-trans,octa-cis-undecaprenyl diphosphate + H(+) [RHEA:23708]
Member: UDP-N-acetylmuramoyl-tripeptide--D-alanyl-D-alanine ligase (EC 6.3.2.10). Genes: murF (GGR37_003543, A0A7W7ADZ4)
  D-alanyl-D-alanine + UDP-N-acetyl-alpha-D-muramoyl-L-alanyl-gamma-D-glutamyl-meso-2,6-diaminopimelate + ATP = UDP-N-acetyl-alpha-D-muramoyl-L-alanyl-gamma-D-glutamyl-meso-2,6-diaminopimeloyl-D-alanyl-D-alanine + ADP + phosphate + H(+) [RHEA:28374]
Member: phospho-N-acetylmuramoyl-pentapeptide-transferase (EC 2.7.8.13). Genes: mraY (GGR37_003542, A0A7W7AFT9)
  UDP-N-acetyl-alpha-D-muramoyl-L-alanyl-gamma-D-glutamyl-meso-2,6-diaminopimeloyl-D-alanyl-D-alanine + di-trans,octa-cis-undecaprenyl phosphate = di-trans,octa-cis-undecaprenyl diphospho-N-acetyl-alpha-D-muramoyl-L-alanyl-D-glutamyl-meso-2,6-diaminopimeloyl-D-alanyl-D-alanine + UMP [RHEA:28386]
Member: undecaprenyldiphospho-muramoylpentapeptide beta-N-acetylglucosaminyltransferase (EC 2.4.1.227). Genes: murG (GGR37_003539, A0A7W7ADX5)
  di-trans,octa-cis-undecaprenyl diphospho-N-acetyl-alpha-D-muramoyl-L-alanyl-D-glutamyl-meso-2,6-diaminopimeloyl-D-alanyl-D-alanine + UDP-N-acetyl-alpha-D-glucosamine = di-trans,octa-cis-undecaprenyl diphospho-[N-acetyl-alpha-D-glucosaminyl-(1->4)]-N-acetyl-alpha-D-muramoyl-L-alanyl-D-glutamyl-meso-2,6-diaminopimeloyl-D-alanyl-D-alanine + UDP + H(+) [RHEA:31227]
Other members. Genes: GGR37_000111 (A0A7W7A8U8), murJ (GGR37_001098, A0A7W7AAK1), GGR37_002141 (A0A7W7ABL9), GGR37_002727 (A0A7W7ACD8), GGR37_002117 (A0A7W7ACX7), GGR37_003831 (A0A7W7AEG5), murE (GGR37_003544, A0A7W7AFC0), GGR37_001446 (A0A7W7ETF4)
